# RNA degradation - Castellaniella ginsengisoli
KEGG pathway cgin03018
Organism: Castellaniella ginsengisoli (Prokaryotes > Bacteria > Betaproteobacteria > Castellaniella)
Projected from a reference pathway through KEGG orthologs, so not all of it need apply to this organism.
Class: Genetic Information Processing > Folding, sorting and degradation

## Genes
- ABRZ00_07400: RNA pyrophosphohydrolase [K08311; EC 3.6.1.-]
- ABRZ00_02030: Rne/Rng family ribonuclease [K08300; EC 3.1.26.12]
- eno (ABRZ00_01760): (GenBank) phosphopyruvate hydratase [K01689; EC 4.2.1.11]
- pnp (ABRZ00_09290): (GenBank) polyribonucleotide nucleotidyltransferase [K00962; EC 2.7.7.8]
- ABRZ00_04725: DEAD/DEAH box helicase [K11927; EC 5.6.2.7]
- ABRZ00_09070: DEAD/DEAH box helicase [K11927; EC 5.6.2.7]
- rnr (ABRZ00_00380): (GenBank) ribonuclease R [K12573; EC 3.1.13.1]
- recQ (ABRZ00_09005): (GenBank) DNA helicase RecQ [K03654; EC 5.6.2.4]
- rho (ABRZ00_00095): (GenBank) transcription termination factor Rho [K03628]
- dnaK (ABRZ00_01295): (GenBank) molecular chaperone DnaK [K04043]
- groL (ABRZ00_07290): (GenBank) chaperonin GroEL [K04077; EC 5.6.1.7]
- hfq (ABRZ00_13830): (GenBank) RNA chaperone Hfq [K03666]
- ppk1 (ABRZ00_02680): (GenBank) polyphosphate kinase 1 [K00937; EC 2.7.4.1]
- pcnB (ABRZ00_08745): (GenBank) polynucleotide adenylyltransferase PcnB [K00970; EC 2.7.7.19]
